Pathway: Alanine, aspartate and glutamate metabolism - Corynebacterium gottingense
KEGG pathway cgoi00250
Organism: Corynebacterium gottingense (Prokaryotes > Bacteria > Actinomycetota > Corynebacterium)
Projected from a reference pathway through KEGG orthologs, so not all of it need apply to this organism.
Only part of this genome's gene assignments is listed here.
Class: Metabolism > Amino acid metabolism

Reactions
* Succinate semialdehyde => Succinate. Succinate semialdehyde + NAD+ + H2O <=> Succinate + NADH + H+ (R00713, EC 1.2.1.16). Catalysed by succinate-semialdehyde dehydrogenase / glutarate-semialdehyde dehydrogenase: gabD1 (CGOTT_03190), gabD2 (CGOTT_07140), gabD3 (CGOTT_08315).
* Succinate semialdehyde => Succinate. Succinate semialdehyde + NADP+ + H2O <=> Succinate + NADPH + H+ (R00714, EC 1.2.1.16, 1.2.1.79). Catalysed by succinate-semialdehyde dehydrogenase / glutarate-semialdehyde dehydrogenase: gabD1, gabD2, gabD3.
* L-Glutamate <=> Ammonia + 2-Oxoglutarate. L-Glutamate + NADP+ + H2O <=> 2-Oxoglutarate + Ammonia + NADPH + H+ (R00248, EC 1.4.1.4). Catalysed by glutamate dehydrogenase (NADP+): gdhA (CGOTT_07545).
* L-Glutamate => L-Glutamine. ATP + L-Glutamate + Ammonia <=> ADP + Orthophosphate + L-Glutamine (R00253, EC 6.3.1.2). Catalysed by glutamine synthetase: glnA1 (CGOTT_08105), glnA2 (CGOTT_08205).
* L-Glutamine => Ammonia + L-Glutamate. L-Glutamine + H2O <=> L-Glutamate + Ammonia (R00256, EC 3.5.1.2, 6.3.5.5). Catalysed by carbamoyl-phosphate synthase large subunit: carB1 (CGOTT_06335); carbamoyl-phosphate synthase small subunit: carA (CGOTT_06340); phosphoribosylformylglycinamidine synthase subunit PurQ / glutaminase: purQ (CGOTT_09850).
* L-Glutamine => Carbamoyl phosphate. 2 ATP + L-Glutamine + HCO3- + H2O <=> 2 ADP + Orthophosphate + L-Glutamate + Carbamoyl phosphate (R00575, EC 6.3.5.5). Catalysed by carbamoyl-phosphate synthase large subunit: carB1; carbamoyl-phosphate synthase small subunit: carA.
* L-Glutamine => D-Glucosamine 6-phosphate. L-Glutamine + D-Fructose 6-phosphate <=> L-Glutamate + D-Glucosamine 6-phosphate (R00768, EC 2.6.1.16). Catalysed by glutamine---fructose-6-phosphate transaminase (isomerizing): glmS (CGOTT_01795).
* L-Glutamine => 5-Phosphoribosylamine. 5-Phosphoribosylamine + Diphosphate + L-Glutamate <=> L-Glutamine + 5-Phospho-alpha-D-ribose 1-diphosphate + H2O (R01072, EC 2.4.2.14). Catalysed by amidophosphoribosyltransferase: purF (CGOTT_09830).
* L-Alanine <=> Pyruvate. L-Alanine + 2-Oxoglutarate <=> Pyruvate + L-Glutamate (R00258, EC 2.6.1.2). Catalysed by alanine-synthesizing transaminase: alaA (CGOTT_10625).
* L-Asparagine => L-Aspartate. L-Asparagine + H2O <=> L-Aspartate + Ammonia (R00485, EC 3.5.1.1). Catalysed by L-asparaginase: ansA (CGOTT_07800).
* L-Aspartate => Fumarate. L-Aspartate <=> Fumarate + Ammonia (R00490, EC 4.3.1.1). Catalysed by aspartate ammonia-lyase: aspA (CGOTT_05995).
* L-Aspartate <=> L-Asparagine. ATP + L-Aspartate + L-Glutamine + H2O <=> AMP + Diphosphate + L-Asparagine + L-Glutamate (R00578, EC 6.3.5.4). Catalysed by asparagine synthase (glutamine-hydrolysing): asnB (CGOTT_08015).
* L-Aspartate => N6-(1,2-Dicarboxyethyl)-AMP. GTP + IMP + L-Aspartate <=> GDP + Orthophosphate + N6-(1,2-Dicarboxyethyl)-AMP (R01135, EC 6.3.4.4). Catalysed by adenylosuccinate synthase: purA (CGOTT_10355).
* N6-(1,2-Dicarboxyethyl)-AMP => Fumarate. N6-(1,2-Dicarboxyethyl)-AMP <=> Fumarate + AMP (R01083, EC 4.3.2.2). Catalysed by adenylosuccinate lyase: purB (CGOTT_09885).
* L-Aspartate => N-Carbamoyl-L-aspartate. Carbamoyl phosphate + L-Aspartate <=> Orthophosphate + N-Carbamoyl-L-aspartate (R01397, EC 2.1.3.2). Catalysed by aspartate carbamoyltransferase catalytic subunit: pyrB (CGOTT_06350).
* L-Aspartate => N-(L-Arginino)succinate. ATP + L-Citrulline + L-Aspartate <=> AMP + Diphosphate + N-(L-Arginino)succinate (R01954, EC 6.3.4.5). Catalysed by argininosuccinate synthase: argG (CGOTT_05580).
* N-(L-Arginino)succinate => Fumarate. N-(L-Arginino)succinate <=> Fumarate + L-Arginine (R01086, EC 4.3.2.1). Catalysed by argininosuccinate lyase: argH (CGOTT_05585).
